A KEGG organism pathway
Organism: Infirmifilum uzonense (Prokaryotes > Archaea > Thermoproteota > Infirmifilum)
Projected from a reference pathway through KEGG orthologs, so not all of it need apply to this organism.

Genes:
MA03_03625: hypothetical protein [K04771; EC 3.4.21.107]
MA03_05710: acetyl-CoA acetyltransferase [K00626; EC 2.3.1.9]
MA03_06645: hyaluronate lyase [K06282; EC 1.12.99.6]
MA03_06640: cytochrome B [K06281; EC 1.12.99.6]
MA03_02335: cytochrome BD quinol oxidase subunit I [K00425; EC 7.1.1.7]
MA03_02340: cytochrome BD ubiquinol oxidase subunit I [K00425; EC 7.1.1.7]

This pathway is Two-component system - Infirmifilum uzonense.
KEGG pathway thf02020
Class: Environmental Information Processing > Signal transduction
